AGORA2 Arcanobacterium haemolyticum DSM 20595: Glycine, serine, alanine, and threonine metabolism
Organism: Arcanobacterium haemolyticum DSM 20595
7 reactions and 6 genes.

1. choline dehydrogenase (CHOLD), EC 1.1.1.-, 1.1.1.1
   Choline + NAD+ -> betaine aldehyde + H+ + NADH  (cytosol)
   Genes: g.2746.peg.1576
   Rhea 33054; KEGG R08557; MetaNetX MNXR96697

2. Glycine Hydroxymethyltransferase, Reversible (GHMT2r), EC 2.1.2.1
   L-serine + 5,6,7,8-Tetrahydrofolate <-> Glycine + H2O + 5,10-Methylenetetrahydrofolate  (cytosol)
   Genes: 644284.3.1247.peg
   Rhea 15484; KEGG R00945; MetaNetX MNXR100142

3. glycine C-acetyltransferase (GLYAT), EC 2.3.1.29
   Acetyl-CoA + Glycine <-> L-2-amino-3-oxobutanoic acid + CoA  (cytosol)
   Genes: 644284.3.1591_4.peg
   MetaNetX MNXR69171

4. L-2-amino-3-oxobutanoate decarboxylation (spontaneous) (AOBUTDs), EC 1.1.1.381
   L-2-amino-3-oxobutanoic acid + H+ -> ammonioacetone + CO2  (cytosol)
   MetaNetX MNXR68366

5. homoserine kinase (HSK), EC 2.7.1.39
   ATP + L-homoserine -> ADP + H+ + O-phosphonato-L-homoserine(2-)  (cytosol)
   Genes: 644284.3.346_6.peg
   Rhea 13988; KEGG R01771; MetaNetX MNXR100737

6. 3-Phospho-D-glycerateNAD+ 2-oxidoreductase (PGCDr), EC 1.1.1.95
   3-Phospho-D-glycerate + NAD+ <-> 3-phosphonatooxypyruvate(3-) + H+ + NADH  (cytosol)
   Genes: 644284.3.630.peg
   MetaNetX MNXR4184

7. L-threonine dehydrogenase (THRD), EC 1.1.1.103
   NAD+ + L-threonine -> L-2-amino-3-oxobutanoic acid + H+ + NADH  (cytosol)
   Genes: 644284.3.1592.peg
   MetaNetX MNXR69968

Genes: g.2746.peg.1576, 644284.3.1247.peg, 644284.3.1591_4.peg, 644284.3.346_6.peg, 644284.3.630.peg, 644284.3.1592.peg